# Cutin, suberine and wax biosynthesis - Acinetobacter suaedae
KEGG pathway asue00073
Organism: Acinetobacter suaedae (Prokaryotes > Bacteria > other Gammaproteobacteria > Acinetobacter)
Derived from the reference map by orthology, which does not show that the pathway is active here.
Only part of this genome's gene assignments is listed here.
Class: Metabolism > Lipid metabolism

Reactions:
- Long-chain acyl-CoA => Long-chain aldehyde. Long-chain aldehyde + CoA + NADP+ <=> Long-chain acyl-CoA + NADPH + H+ (R02620, EC 1.2.1.-). Catalysed by fatty acyl-CoA reductase: F2A31_01160.
